Regulon: 28872.t000009 targets
Species: Ricinus communis
Database: PlantRegMap
Method: promoter motif matches that lie in conserved elements or pass the FunTFBS conservation filter

Targets with a functional binding site (FunTFBS) (2):
29801.t000039, 30094.t000019

Targets with a motif in a conserved element (52):
27448.t000003 27622.t000003 28000.t000001 28094.t000009 28524.t000001 29005.t000015 29581.t000007 29607.t000001 29648.t000006 29670.t000004 29706.t000076 29716.t000010 29719.t000006 29739.t000034 29773.t000001 29794.t000027 29820.t000016 29822.t000127 29827.t000112 29900.t000038 29904.t000119 29908.t000318 29912.t000019 29912.t000289 29917.t000036
29929.t000167 29938.t000022 29938.t000029 29942.t000021 29999.t000007 30008.t000029 30072.t000012 30072.t000053 30074.t000073 30074.t000079 30076.t000133 30078.t000006 30084.t000006 30090.t000009 30099.t000113 30128.t000461 30131.t000142 30146.t000097 30146.t000174 30147.t000421 30155.t000036 30155.t000041 30167.t000038 30170.t000054 30174.t000159
30186.t000021 30204.t000030
